Organism: Mus musculus (translated from human by orthology)
Evidence: text mining, prediction, high-throughput screens or automatic expansion of pathway diagrams; not curated as such by hand

Text-mined or predicted regulation:
1. Transcription factors without a cited paper, each regulates transcription of [this gene product]: Ctcf, E2f4, Egr1, Esr1, Ets1, Stat1, Tfap2c [PAZAR, DoRothEA confidence D]; Elk1 [HOCOMOCO, ReMap, DoRothEA confidence C]; Sp2 [ENCODE-proximal]

Target: Cops9
Identifier: Q3U898
Protein name: COP9 signalosome complex subunit 9